A KEGG organism pathway
Organism: Acidianus sulfidivorans (Prokaryotes > Archaea > Thermoproteota > Acidianus)
The steps and any description are KEGG's general ones. This genome's genes are matched to them by orthology.
Only part of this genome's gene assignments is listed here.

Genes:
* tfe (DFR86_06565): transcription initiation factor TFIIE subunit alpha [K03136]

Name of this pathway: Basal transcription factors - Acidianus sulfidivorans
KEGG pathway asul03022
Class: Genetic Information Processing > Transcription
